Organism: Elaeis guineensis
Source: OilpalmCyc enzyme list, placed on PMN pathways by enzyme name (computationally predicted pathway/genome database)

Steps:
1. sucrose + UDP + H+ => UDP-α-D-glucose + β-D-fructofuranose (EC 2.4.1.13)
   enzyme: sucrose synthase, encoded by p5.00_sc00102_p0026, p5.00_sc00070_p0060, p5.00_sc00014_p0250, p5.00_sc00017_p0040
2. UDP-α-D-glucose + diphosphate <=> α-D-glucopyranose 1-phosphate + UTP + H+ (EC 2.7.7.64, 2.7.7.9)
   no enzyme is linked to this step in the database
3. α-D-glucopyranose 1-phosphate <=> D-glucopyranose 6-phosphate (EC 5.4.2.2)
   enzyme: phosphoglucomutase, encoded by p5.00_sc00129_p0026, p5.00_sc00058_p0072, p5.00_sc00205_p0025, p5.00_sc00001_p0653, p5.00_sc00001_p0816, p5.00_sc00339_p0001, p5.00_sc00339_p0002, p5.00_sc00002_p0495, p5.00_sc01902_p0001
4. α-D-glucose 6-phosphate <=> β-D-fructofuranose 6-phosphate (EC 5.3.1.9)
   enzyme: glucose-6-phosphate isomerase, encoded by p5.00_sc03526_p0001, p5.00_sc00049_p0154, p5.00_sc00114_p0015, p5.00_sc00014_p0049, p5.00_sc00029_p0018
5. β-D-fructofuranose + ATP => H+ + β-D-fructofuranose 6-phosphate + ADP (EC 2.7.1.4)
   enzyme: fructokinase, encoded by p5.00_sc08937_p0001, p5.00_sc00060_p0021, p5.00_sc00060_p0095, p5.00_sc00016_p0011, p5.00_sc00016_p0012, p5.00_sc00249_p0003, p5.00_sc00020_p0237, p5.00_sc00272_p0025, p5.00_sc00095_p0016, p5.00_sc00095_p0017, p5.00_sc00481_p0016, p5.00_sc00004_p0412, p5.00_sc00006_p0106
   follows step 1

Genes (31): p5.00_sc00102_p0026, p5.00_sc00070_p0060, p5.00_sc00014_p0250, p5.00_sc00017_p0040, p5.00_sc00129_p0026, p5.00_sc00058_p0072, p5.00_sc00205_p0025, p5.00_sc00001_p0653, p5.00_sc00001_p0816, p5.00_sc00339_p0001, p5.00_sc00339_p0002, p5.00_sc00002_p0495, p5.00_sc01902_p0001, p5.00_sc03526_p0001, p5.00_sc00049_p0154, p5.00_sc00114_p0015, p5.00_sc00014_p0049, p5.00_sc00029_p0018, p5.00_sc08937_p0001, p5.00_sc00060_p0021, p5.00_sc00060_p0095, p5.00_sc00016_p0011, p5.00_sc00016_p0012, p5.00_sc00249_p0003, p5.00_sc00020_p0237, p5.00_sc00272_p0025, p5.00_sc00095_p0016, p5.00_sc00095_p0017, p5.00_sc00481_p0016, p5.00_sc00004_p0412, p5.00_sc00006_p0106

The pathway described above is: sucrose degradation II (sucrose synthase)

Identifier: PWY-3801
Pathway class: Sucrose Degradation
Linked pathways: β-D-fructofuranose 6-phosphate -> glycolysis II (from fructose 6-phosphate)
Expected taxonomic range: Cyanobacteriota; Viridiplantae
Evidence in the reference record: experimental

Summary (from the reference record of this pathway):
Oxygen deprivation is a primary stress in plants subjected to flooding. Under low oxygen tensions, plants modify several aspects of their metabolism, in particular by shifting from respiratory to fermentative energy production. Increased activity of the ethanol fermentation pathway from pyruvate allows reoxidation of NADH produced in glycolysis, thus enabling the plant to generate ATP independent of oxidative phosphorylation [PMID 11787018]. Anaerobic treatment of maize seedling was shown to drastically alter the profile of total protein synthesis. In an anaerobic environment 20 proteins, which account for more than 70% of the total translation, are selectively synthesized [PMID 7418006]. Most of the anaerobic proteins identified were found to be enzymes of glycolysis or sugar-phosphate metabolism: sucrose synthase, aldolase, pyruvate decarboxylase, enolase, glucose-6-phosphate isomerase, glyceraldehyde-3-phosphate dehydrogenase, alcohol dehydrogenase [PMID 12509333]. Under anaerobic conditions, sucrose is mobilized from several other pathways to enter glycolysis via its conversion to glucose and fructose. Whereas in an aerobic environment the end-product of glycolysis: pyruvate, is metabolized into acetyl-CoA and carbon dioxide, under anaerobic conditions, pyruvate is metabolized to form either lactate or ethanol. Evidence suggests that the reduction of pyruvate to lactate by lactate dehydrogenase is a minor pathway. Indeed, the lowering of pH concomitant to lactate accumulation is likely to switch off lactate production whilst activating pyruvate decarboxylase involved in the conversion of pyruvate to acetaldehyde, in turn metabolized to ethanol by alcohol dehydrogenase.
